Fatty Acid Metabolism in Listeria weihenstephanensis FSL R9 0317
Subsystem of EMBL GEMs Listeria weihenstephanensis FSL R9 0317, a genome-scale metabolic model of Listeria weihenstephanensis FSL R9 0317. It holds 4 reactions.
The model file names no subsystems; reactions are grouped by the subsystem or pathway that their identifiers have in BiGG, VMH, KEGG or MetaCyc, so a group may be only a fragment of its pathway.

- H+ + NADPH + O2 + Palmitoyl-CoA (n-C16:0CoA) → 2 H2O + Hexadecenoyl-CoA (n-C16:1CoA) + NADP+ in the cytosol. Palmitoyl CoA desaturase  n C160CoA   n C161CoA (EC 1.14.19.1), no gene assigned.
- ATP + 9 CoA + 7 FAD + 8 H2O + 8 NAD+ + Octadecenoate (n-C18:1) → 9 Acetyl-CoA + AMP + 7 FADH2 + 8 H+ + 8 NADH + Diphosphate in the cytosol. FAO10, no gene assigned.
- ATP + 8 CoA + 7 FAD + 7 H2O + Hexadecanoate (n-C16:0) + 7 NAD+ → 8 Acetyl-CoA + AMP + 7 FADH2 + 7 H+ + 7 NADH + Diphosphate in the cytosol. Fatty acid oxidation (n-C16:0), no gene assigned.
- 3 H+ + Malonyl-CoA + 2 NADPH + Octadecanoate (n-C18:0) → CO2 + CoA + H2O + 2 NADP+ + Arachidic acid in the cytosol. FAS200, no gene assigned.